Jcr4S00282.130 targets
Jatropha curcas, PlantRegMap

Method: promoter scan with the factor's binding motif, no further support

Genes with the motif in their promoter (555):
Jcr4S00005.40, Jcr4S00007.330, Jcr4S00009.40, Jcr4S00025.210, Jcr4S00033.280, Jcr4S00035.150, Jcr4S00037.180, Jcr4S00037.240, Jcr4S00038.140, Jcr4S00045.40, Jcr4S00049.90, Jcr4S00053.120, Jcr4S00057.90, Jcr4S00064.70, Jcr4S00073.60, Jcr4S00091.10, Jcr4S00096.150, Jcr4S00096.190, Jcr4S00100.230, Jcr4S00116.10, Jcr4S00117.40, Jcr4S00118.50, Jcr4S00126.30, Jcr4S00137.130, Jcr4S00142.20,
Jcr4S00146.10, Jcr4S00154.80, Jcr4S00182.60, Jcr4S00183.20, Jcr4S00184.160, Jcr4S00187.60, Jcr4S00190.80, Jcr4S00193.20, Jcr4S00208.60, Jcr4S00218.10, Jcr4S00240.270, Jcr4S00247.90, Jcr4S00254.30, Jcr4S00264.50, Jcr4S00273.100, Jcr4S00320.60, Jcr4S00342.20, Jcr4S00391.10, Jcr4S00404.100, Jcr4S00410.40, Jcr4S00425.120, Jcr4S00441.20, Jcr4S00445.50, Jcr4S00468.20, Jcr4S00468.30,
Jcr4S00500.20, Jcr4S00504.50, Jcr4S00524.50, Jcr4S00539.40, Jcr4S00572.30, Jcr4S00577.130, Jcr4S00591.80, Jcr4S00600.60, Jcr4S00633.60, Jcr4S00642.10, Jcr4S00667.60, Jcr4S00674.20, Jcr4S00680.10, Jcr4S00696.20, Jcr4S00706.100, Jcr4S00716.20, Jcr4S00761.30, Jcr4S00794.60, Jcr4S00810.20, Jcr4S00818.100, Jcr4S00835.20, Jcr4S00845.70, Jcr4S00867.60, Jcr4S00911.70, Jcr4S00917.20,
Jcr4S00922.60, Jcr4S00938.20, Jcr4S00957.20, Jcr4S00983.20, Jcr4S01051.20, Jcr4S01060.50, Jcr4S01060.60, Jcr4S01104.50, Jcr4S01166.30, Jcr4S01196.50, Jcr4S01203.80, Jcr4S01227.10, Jcr4S01254.30, Jcr4S01269.80, Jcr4S01313.10, Jcr4S01347.50, Jcr4S01462.10, Jcr4S01469.40, Jcr4S01522.10, Jcr4S01525.30, Jcr4S01542.100, Jcr4S01554.50, Jcr4S01567.80, Jcr4S01569.70, Jcr4S01597.40,
Jcr4S01611.50, Jcr4S01616.50, Jcr4S01620.30, Jcr4S01651.40, Jcr4S01664.20, Jcr4S01664.60, Jcr4S01690.30, Jcr4S01710.30, Jcr4S01731.10, Jcr4S01786.10, Jcr4S01791.30, Jcr4S01799.40, Jcr4S01839.50, Jcr4S01863.30, Jcr4S01866.70, Jcr4S01886.10, Jcr4S01886.40, Jcr4S01886.80, Jcr4S01906.50, Jcr4S01949.30, Jcr4S01982.40, Jcr4S02023.20, Jcr4S02051.10, Jcr4S02083.10, Jcr4S02083.20,
Jcr4S02095.20, Jcr4S02100.10, Jcr4S02161.50, Jcr4S02166.10, Jcr4S02244.40, Jcr4S02268.20, Jcr4S02276.10, Jcr4S02291.60, Jcr4S02321.50, Jcr4S02351.20, Jcr4S02357.60, Jcr4S02370.100, Jcr4S02370.90, Jcr4S02382.10, Jcr4S02398.10, Jcr4S02407.20, Jcr4S02414.10, Jcr4S02465.20, Jcr4S02505.10, Jcr4S02533.50, Jcr4S02542.70, Jcr4S02545.40, Jcr4S02548.30, Jcr4S02564.10, Jcr4S02569.20,
Jcr4S02734.80, Jcr4S02745.30, Jcr4S02776.10, Jcr4S02777.70, Jcr4S02781.20, Jcr4S02805.20, Jcr4S02805.30, Jcr4S02805.40, Jcr4S02838.70, Jcr4S02841.30, Jcr4S02849.70, Jcr4S02872.20, Jcr4S02885.10, Jcr4S02999.40, Jcr4S03132.30, Jcr4S03141.30, Jcr4S03175.10, Jcr4S03186.50, Jcr4S03236.60, Jcr4S03384.50, Jcr4S03386.20, Jcr4S03452.40, Jcr4S03466.20, Jcr4S03534.30, Jcr4S03585.50,
Jcr4S03590.10, Jcr4S03653.20, Jcr4S03668.20, Jcr4S03722.10, Jcr4S03755.10, Jcr4S03799.30, Jcr4S03874.60, Jcr4S03902.40, Jcr4S04007.30, Jcr4S04122.20, Jcr4S04139.30, Jcr4S04139.40, Jcr4S04174.20, Jcr4S04311.30, Jcr4S04380.50, Jcr4S04461.40, Jcr4S04505.40, Jcr4S04523.50, Jcr4S04523.60, Jcr4S04601.10, Jcr4S04705.10, Jcr4S04705.20, Jcr4S04708.10, Jcr4S04709.20, Jcr4S04732.50,
Jcr4S04795.30, Jcr4S04805.20, Jcr4S04836.20, Jcr4S04913.10, Jcr4S04913.20, Jcr4S04954.40, Jcr4S05074.20, Jcr4S05082.20, Jcr4S05223.20, Jcr4S05228.20, Jcr4S05289.20, Jcr4S05308.30, Jcr4S05319.10, Jcr4S05419.20, Jcr4S05419.30, Jcr4S05431.30, Jcr4S05442.30, Jcr4S05465.30, Jcr4S05478.30, Jcr4S05510.10, Jcr4S05532.20, Jcr4S05579.20, Jcr4S05584.10, Jcr4S05612.50, Jcr4S05750.10,
Jcr4S05850.20, Jcr4S05851.20, Jcr4S05901.10, Jcr4S06055.20, Jcr4S06083.30, Jcr4S06090.30, Jcr4S06228.30, Jcr4S06290.20, Jcr4S06308.40, Jcr4S06311.20, Jcr4S06344.40, Jcr4S06363.30, Jcr4S06386.10, Jcr4S06460.40, Jcr4S06473.30, Jcr4S06497.30, Jcr4S06561.10, Jcr4S06706.20, Jcr4S06763.20, Jcr4S06826.20, Jcr4S07091.30, Jcr4S07141.20, Jcr4S07157.50, Jcr4S07187.10, Jcr4S07268.20,
Jcr4S07268.30, Jcr4S07317.30, Jcr4S07344.20, Jcr4S07494.30, Jcr4S07505.10, Jcr4S07673.10, Jcr4S07744.10, Jcr4S07833.20, Jcr4S07954.30, Jcr4S08014.20, Jcr4S08086.10, Jcr4S08218.10, Jcr4S08220.40, Jcr4S08230.10, Jcr4S08331.40, Jcr4S08641.20, Jcr4S08726.10, Jcr4S08790.10, Jcr4S08879.10, Jcr4S08899.10, Jcr4S09139.10, Jcr4S09167.10, Jcr4S09279.20, Jcr4S09377.30, Jcr4S09472.20,
Jcr4S09504.20, Jcr4S09531.10, Jcr4S09542.20, Jcr4S09543.30, Jcr4S09586.10, Jcr4S09601.10, Jcr4S09668.10, Jcr4S09722.30, Jcr4S09751.30, Jcr4S09752.30, Jcr4S09754.30, Jcr4S09756.40, Jcr4S09782.30, Jcr4S09855.20, Jcr4S09865.30, Jcr4S10092.20, Jcr4S10124.10, Jcr4S10459.10, Jcr4S10652.40, Jcr4S10696.20, Jcr4S10800.30, Jcr4S10818.10, Jcr4S10996.10, Jcr4S11013.20, Jcr4S11091.20,
Jcr4S11157.20, Jcr4S11195.10, Jcr4S11494.10, Jcr4S11545.10, Jcr4S11545.20, Jcr4S11581.10, Jcr4S11591.10, Jcr4S11596.20, Jcr4S11771.20, Jcr4S11781.10, Jcr4S12184.10, Jcr4S12217.10, Jcr4S12457.10, Jcr4S12772.10, Jcr4S12894.10, Jcr4S12938.10, Jcr4S12959.30, Jcr4S12974.40, Jcr4S13053.50, Jcr4S13063.10, Jcr4S13095.10, Jcr4S13141.10, Jcr4S13166.10, Jcr4S13205.20, Jcr4S13234.10,
Jcr4S13249.10, Jcr4S13286.20, Jcr4S13348.10, Jcr4S13376.20, Jcr4S13460.10, Jcr4S13464.10, Jcr4S13630.10, Jcr4S13643.10, Jcr4S13677.10, Jcr4S13693.20, Jcr4S13764.60, Jcr4S13815.60, Jcr4S13883.10, Jcr4S14167.20, Jcr4S14196.30, Jcr4S14313.10, Jcr4S14422.30, Jcr4S14427.10, Jcr4S14582.20, Jcr4S15222.10, Jcr4S15309.10, Jcr4S15425.20, Jcr4S15453.10, Jcr4S15651.30, Jcr4S15709.10,
Jcr4S15813.10, Jcr4S15813.20, Jcr4S15920.10, Jcr4S15920.40, Jcr4S15945.30, Jcr4S15951.10, Jcr4S15991.10, Jcr4S16001.10, Jcr4S16028.30, Jcr4S16045.10, Jcr4S16059.30, Jcr4S16089.40, Jcr4S16278.10, Jcr4S16387.10, Jcr4S16427.10, Jcr4S16458.10, Jcr4S16470.20, Jcr4S16536.10, Jcr4S16593.10, Jcr4S16620.20, Jcr4S16669.30, Jcr4S16687.40, Jcr4S16728.20, Jcr4S16772.10, Jcr4S16922.20,
Jcr4S16930.10, Jcr4S16952.30, Jcr4S16997.10, Jcr4S17136.10, Jcr4S17422.20, Jcr4S17448.10, Jcr4S17456.10, Jcr4S18130.10, Jcr4S18360.10, Jcr4S18698.10, Jcr4S18726.10, Jcr4S18753.10, Jcr4S19033.10, Jcr4S19082.10, Jcr4S19179.10, Jcr4S19185.10, Jcr4S19413.20, Jcr4S19632.10, Jcr4S19649.30, Jcr4S19712.10, Jcr4S19712.20, Jcr4S19715.10, Jcr4S19726.10, Jcr4S19954.10, Jcr4S20056.20,
Jcr4S20080.10, Jcr4S20149.10, Jcr4S20261.10, Jcr4S20278.30, Jcr4S20329.10, Jcr4S20330.10, Jcr4S20380.30, Jcr4S20381.10, Jcr4S20381.20, Jcr4S20464.20, Jcr4S20511.10, Jcr4S20577.10, Jcr4S20611.10, Jcr4S20617.10, Jcr4S20726.10, Jcr4S20755.10, Jcr4S20839.40, Jcr4S20901.10, Jcr4S20925.10, Jcr4S21053.20, Jcr4S21169.10, Jcr4S21270.10, Jcr4S21292.20, Jcr4S21386.10, Jcr4S21388.30,
Jcr4S21493.50, Jcr4S21573.10, Jcr4S21607.30, Jcr4S21631.40, Jcr4S22045.10, Jcr4S22102.10, Jcr4S22709.10, Jcr4S22855.10, Jcr4S23591.10, Jcr4S23928.10, Jcr4S24119.20, Jcr4S24210.10, Jcr4S24406.10, Jcr4S24459.20, Jcr4S24762.20, Jcr4S25030.10, Jcr4S25258.10, Jcr4S25376.10, Jcr4S25521.10, Jcr4S25615.10, Jcr4S25768.10, Jcr4S25874.20, Jcr4S25964.40, Jcr4S26138.10, Jcr4S26416.10,
Jcr4S26500.10, Jcr4S26512.10, Jcr4S26513.10, Jcr4S26529.20, Jcr4S26637.10, Jcr4S26648.20, Jcr4S26655.10, Jcr4S26666.10, Jcr4S26685.20, Jcr4S26685.30, Jcr4S26731.10, Jcr4S26775.10, Jcr4S26862.10, Jcr4S26865.30, Jcr4S26894.10, Jcr4S26939.20, Jcr4S26968.30, Jcr4S27022.10, Jcr4S27035.30, Jcr4S27093.10, Jcr4S27135.10, Jcr4S27141.20, Jcr4S27189.10, Jcr4S27233.20, Jcr4S27355.10,
Jcr4S27434.10, Jcr4S27456.20, Jcr4S27463.20, Jcr4S27550.20, Jcr4S27560.10, Jcr4S27665.10, Jcr4S27925.10, Jcr4S27955.10, Jcr4S28123.10, Jcr4S28186.10, Jcr4S28299.20, Jcr4S28363.10, Jcr4S28389.30, Jcr4S28421.20, Jcr4S28626.10, Jcr4U28881.50, Jcr4U28885.10, Jcr4U28890.10, Jcr4U28896.10, Jcr4U28909.10, Jcr4U28926.20, Jcr4U28971.10, Jcr4U29017.20, Jcr4U29024.30, Jcr4U29038.30,
Jcr4U29054.10, Jcr4U29078.10, Jcr4U29131.10, Jcr4U29175.20, Jcr4U29238.10, Jcr4U29246.10, Jcr4U29271.10, Jcr4U29315.20, Jcr4U29391.30, Jcr4U29438.10, Jcr4U29480.10, Jcr4U29517.10, Jcr4U29742.10, Jcr4U29838.20, Jcr4U30253.10, Jcr4U30291.10, Jcr4U30308.10, Jcr4U30361.10, Jcr4U30366.10, Jcr4U30450.20, Jcr4U30452.10, Jcr4U30465.10, Jcr4U30838.10, Jcr4U30883.10, Jcr4U31135.20,
Jcr4U31145.10, Jcr4U31147.10, Jcr4U31186.10, Jcr4U31200.10, Jcr4U31238.10, Jcr4U31288.20, Jcr4U31372.10, Jcr4U31486.30, Jcr4U31495.10, Jcr4U31623.10, Jcr4U31644.10, Jcr4U31818.20, Jcr4U31892.10, Jcr4U31916.10, Jcr4U31938.10, Jcr4U31966.10, Jcr4U32387.10, Jcr4U32465.10, Jcr4U32514.10, Jcr4U32679.10, Jcr4U33119.10, Jcr4U33210.10, Jcr4U33372.20, Jcr4U33438.10, Jcr4U34069.10,
Jcr4U34675.10, Jcr4U34840.10, Jcr4U35045.10, Jcr4U35337.10, Jcr4U38003.10
